Folate biosynthesis - Alloalcanivorax venustensis
KEGG pathway avj00790
Organism: Alloalcanivorax venustensis (Prokaryotes > Bacteria > other Gammaproteobacteria > Alloalcanivorax)
Derived from the reference map by orthology, which does not show that the pathway is active here.
Only part of this genome's gene assignments is listed here.
Class: Metabolism > Metabolism of cofactors and vitamins

PreQ1 biosynthesis, GTP => 7-Aminomethyl-7-deazaguanine (module M00988, partly present)
Step 1: GTP => Formamidopyrimidine nucleoside triphosphate. GTP + H2O <=> Formamidopyrimidine nucleoside triphosphate (R00428, EC 3.5.4.16). Catalysed by GTP cyclohydrolase IB: folE2 (ACMG4O_05315).
Step 2: Formamidopyrimidine nucleoside triphosphate => 2,5-Diaminopyrimidine nucleoside triphosphate. Formamidopyrimidine nucleoside triphosphate + H2O <=> 2,5-Diaminopyrimidine nucleoside triphosphate + Formate (R05046, EC 3.5.4.16). Catalysed by GTP cyclohydrolase IB: folE2.
Step 3: 2,5-Diaminopyrimidine nucleoside triphosphate <=> 2,5-Diamino-6-(5'-triphosphoryl-3',4'-trihydroxy-2'-oxopentyl)-amino-4-oxopyrimidine (R05048, EC 3.5.4.16). Catalysed by GTP cyclohydrolase IB: folE2.
Step 4: 2,5-Diamino-6-(5'-triphosphoryl-3',4'-trihydroxy-2'-oxopentyl)-amino-4-oxopyrimidine => 7,8-Dihydroneopterin 3'-triphosphate. 7,8-Dihydroneopterin 3'-triphosphate + H2O <=> 2,5-Diamino-6-(5'-triphosphoryl-3',4'-trihydroxy-2'-oxopentyl)-amino-4-oxopyrimidine (R04639, EC 3.5.4.16). Catalysed by GTP cyclohydrolase IB: folE2.
Step 5: 7,8-Dihydroneopterin 3'-triphosphate => 6-Carboxy-5,6,7,8-tetrahydropterin. Reaction R09959.
Step 6: 6-Carboxy-5,6,7,8-tetrahydropterin => 7-Carboxy-7-carbaguanine. 6-Carboxy-5,6,7,8-tetrahydropterin <=> 7-Carboxy-7-carbaguanine + Ammonia (R10002, EC 4.3.99.3). Catalysed by 7-carboxy-7-deazaguanine synthase: queE (ACMG4O_13395).
Step 7: 7-Carboxy-7-carbaguanine => 7-Cyano-7-carbaguanine. 2 ATP + Ammonia + 7-Carboxy-7-carbaguanine <=> 2 AMP + 2 Diphosphate + 7-Cyano-7-carbaguanine (R09978, EC 6.3.4.20). Catalysed by 7-cyano-7-deazaguanine synthase: queC (ACMG4O_13390).
Step 8: 7-Cyano-7-carbaguanine => 7-Aminomethyl-7-carbaguanine. Reaction R07605.

Further reactions
6-(Hydroxymethyl)-7,8-dihydropterin => Dihydropteroate. 6-(Hydroxymethyl)-7,8-dihydropterin + 4-Aminobenzoate <=> Dihydropteroate + H2O (R03066, EC 2.5.1.15). Catalysed by dihydropteroate synthase: folP (ACMG4O_00275).
6-Hydroxymethyl-7,8-dihydropterin diphosphate => Dihydropteroate. 6-Hydroxymethyl-7,8-dihydropterin diphosphate + 4-Aminobenzoate <=> Diphosphate + Dihydropteroate (R03067, EC 2.5.1.15). Catalysed by dihydropteroate synthase: folP.
GTP => 2,5-Diamino-6-(5-phospho-D-ribosylamino)pyrimidin-4(3H)-one. GTP + 4 H2O <=> Formate + 2,5-Diamino-6-(5-phospho-D-ribosylamino)pyrimidin-4(3H)-one + 2 Orthophosphate (R00425, EC 3.5.4.25). Catalysed by 3,4-dihydroxy 2-butanone 4-phosphate synthase / GTP cyclohydrolase II: ribBA (ACMG4O_05195).
